Ribosome - Juglans regia (English walnut) (part 3 of 3)
KEGG pathway jre03010
Organism: Juglans regia (English walnut) (Eukaryotes > Plants > Eudicots > Walnut family)
Genes are placed on KEGG's reference pathway by orthology. The organism may not use every step.

Genes
* 118347752: 5S ribosomal RNA [K01981]
* 118347753: 5S ribosomal RNA [K01981]
* 118347754: 5S ribosomal RNA [K01981]
* 118347755: 5S ribosomal RNA [K01981]
* 118347756: 5S ribosomal RNA [K01981]
* 118347757: 5S ribosomal RNA [K01981]
* 118347758: 5S ribosomal RNA [K01981]
* 118347769: 5S ribosomal RNA [K01981]
* 118347780: 5S ribosomal RNA [K01981]
* 118347786: 5S ribosomal RNA [K01981]
* 118347797: 5S ribosomal RNA [K01981]
* 118347808: 5S ribosomal RNA [K01981]
* 118347819: 5S ribosomal RNA [K01981]
* 118347830: 5S ribosomal RNA [K01981]
* 118347841: 5S ribosomal RNA [K01981]
* 118347847: 5S ribosomal RNA [K01981]
* 118347851: 5S ribosomal RNA [K01981]
* 118347852: 5S ribosomal RNA [K01981]
* 118347853: 5S ribosomal RNA [K01981]
* 118347854: 5S ribosomal RNA [K01981]
* 118347855: 5S ribosomal RNA [K01981]
* 118347856: 5S ribosomal RNA [K01981]
* 118347857: 5S ribosomal RNA [K01981]
* 118347858: 5S ribosomal RNA [K01981]
* 118347859: 5S ribosomal RNA [K01981]
* 118347860: 5S ribosomal RNA [K01981]
* 118347861: 5S ribosomal RNA [K01981]
* 118347862: 5S ribosomal RNA [K01981]
* 118347863: 5S ribosomal RNA [K01981]
* 118347864: 5S ribosomal RNA [K01981]
* 118347865: 5S ribosomal RNA [K01981]
* 118347866: 5S ribosomal RNA [K01981]
* 118347867: 5S ribosomal RNA [K01981]
* 118347868: 5S ribosomal RNA [K01981]
* 118347869: 5S ribosomal RNA [K01981]
* 118347870: 5S ribosomal RNA [K01981]
* 118347871: 5S ribosomal RNA [K01981]
* 118347872: 5S ribosomal RNA [K01981]
* 118347873: 5S ribosomal RNA [K01981]
* 118347874: 5S ribosomal RNA [K01981]
* 118347875: 5S ribosomal RNA [K01981]
* 118347876: 5S ribosomal RNA [K01981]
* 118347877: 5S ribosomal RNA [K01981]
* 118347878: 5S ribosomal RNA [K01981]
* 118347879: 5S ribosomal RNA [K01981]
* 118347880: 5S ribosomal RNA [K01981]
* 118347881: 5S ribosomal RNA [K01981]
* 118347882: 5S ribosomal RNA [K01981]
* 118347883: 5S ribosomal RNA [K01981]
* 118347884: 5S ribosomal RNA [K01981]
* 118347885: 5S ribosomal RNA [K01981]
* 118347886: 5S ribosomal RNA [K01981]
* 118347887: 5S ribosomal RNA [K01981]
* 118347888: 5S ribosomal RNA [K01981]
* 118348336: 5S ribosomal RNA [K01981]
* 118348536: 5S ribosomal RNA [K01981]
* 118348799: 5S ribosomal RNA [K01981]
* 118349074: 5S ribosomal RNA [K01981]
* 118349736: 5S ribosomal RNA [K01981]
* 118344971: 5.8S ribosomal RNA [K01986]
* 118344975: 5.8S ribosomal RNA [K01986]
* 118344978: 5.8S ribosomal RNA [K01986]
* 118344979: 5.8S ribosomal RNA [K01986]
* 118344982: 5.8S ribosomal RNA [K01986]
* 118344985: 5.8S ribosomal RNA [K01986]
* 118344996: 5.8S ribosomal RNA [K01986]
* 118345003: 5.8S ribosomal RNA [K01986]
* 118345042: 5.8S ribosomal RNA [K01986]
* 118345046: 5.8S ribosomal RNA [K01986]
* 118345047: 5.8S ribosomal RNA [K01986]
* 118345059: 5.8S ribosomal RNA [K01986]
* 118345060: 5.8S ribosomal RNA [K01986]
* 118345062: 5.8S ribosomal RNA [K01986]
* 118345063: 5.8S ribosomal RNA [K01986]
* 118345068: 5.8S ribosomal RNA [K01986]
* 118345070: 5.8S ribosomal RNA [K01986]
* 118345077: 5.8S ribosomal RNA [K01986]
* 118345082: 5.8S ribosomal RNA [K01986]
* 118345087: 5.8S ribosomal RNA [K01986]
* 118345091: 5.8S ribosomal RNA [K01986]
* 118345110: 5.8S ribosomal RNA [K01986]
* 118345113: 5.8S ribosomal RNA [K01986]
* 118345115: 5.8S ribosomal RNA [K01986]
* 118345118: 5.8S ribosomal RNA [K01986]
* 118345121: 5.8S ribosomal RNA [K01986]
* 118345122: 5.8S ribosomal RNA [K01986]
* 118345123: 5.8S ribosomal RNA [K01986]
* 118345124: 5.8S ribosomal RNA [K01986]
* 118345130: 5.8S ribosomal RNA [K01986]
* 118345133: 5.8S ribosomal RNA [K01986]
* 118345140: 5.8S ribosomal RNA [K01986]
* 118345143: 5.8S ribosomal RNA [K01986]
* 118345146: 5.8S ribosomal RNA [K01986]
* 118345151: 5.8S ribosomal RNA [K01986]
* 118345153: 5.8S ribosomal RNA [K01986]
* 118345174: 5.8S ribosomal RNA [K01986]
* 118345175: 5.8S ribosomal RNA [K01986]
* 118345179: 5.8S ribosomal RNA [K01986]
* 118345195: 5.8S ribosomal RNA [K01986]
* 118345201: 5.8S ribosomal RNA [K01986]
* 118345204: 5.8S ribosomal RNA [K01986]
* 118345225: 5.8S ribosomal RNA [K01986]
* 118345227: 5.8S ribosomal RNA [K01986]
* 118345240: 5.8S ribosomal RNA [K01986]
* 118345273: 5.8S ribosomal RNA [K01986]
* 118345312: 5.8S ribosomal RNA [K01986]
* 118345328: 5.8S ribosomal RNA [K01986]
* 118345333: 5.8S ribosomal RNA [K01986]
* 118345336: 5.8S ribosomal RNA [K01986]
* 118345340: 5.8S ribosomal RNA [K01986]
* 118345344: 5.8S ribosomal RNA [K01986]
* 118345348: 5.8S ribosomal RNA [K01986]
* 118345352: 5.8S ribosomal RNA [K01986]
* 118345361: 5.8S ribosomal RNA [K01986]
* 118345365: 5.8S ribosomal RNA [K01986]
* 118345372: 5.8S ribosomal RNA [K01986]
* 118345383: 5.8S ribosomal RNA [K01986]
* 118345409: 5.8S ribosomal RNA [K01986]
* 118345417: 5.8S ribosomal RNA [K01986]
* 118345512: 5.8S ribosomal RNA [K01986]
* 118345537: 5.8S ribosomal RNA [K01986]
* 118345540: 5.8S ribosomal RNA [K01986]
* 118345556: 5.8S ribosomal RNA [K01986]
* 118345590: 5.8S ribosomal RNA [K01986]
* 118345592: 5.8S ribosomal RNA [K01986]
* 118345601: 5.8S ribosomal RNA [K01986]
* 118345620: 5.8S ribosomal RNA [K01986]
* 118345631: 5.8S ribosomal RNA [K01986]
* 118345633: 5.8S ribosomal RNA [K01986]
* 118345636: 5.8S ribosomal RNA [K01986]
* 118345639: 5.8S ribosomal RNA [K01986]
* 118345642: 5.8S ribosomal RNA [K01986]
* 118345644: 5.8S ribosomal RNA [K01986]
* 118345648: 5.8S ribosomal RNA [K01986]
* 118345652: 5.8S ribosomal RNA [K01986]
* 118345653: 5.8S ribosomal RNA [K01986]
* 118345657: 5.8S ribosomal RNA [K01986]
* 118345658: 5.8S ribosomal RNA [K01986]
* 118345669: 5.8S ribosomal RNA [K01986]
* 118345673: 5.8S ribosomal RNA [K01986]
* 118345674: 5.8S ribosomal RNA [K01986]
* 118345676: 5.8S ribosomal RNA [K01986]
* 118345686: 5.8S ribosomal RNA [K01986]
* 118345690: 5.8S ribosomal RNA [K01986]
* 118345694: 5.8S ribosomal RNA [K01986]
* 118345698: 5.8S ribosomal RNA [K01986]
* 118345707: 5.8S ribosomal RNA [K01986]
* 118345711: 5.8S ribosomal RNA [K01986]
* 118345712: 5.8S ribosomal RNA [K01986]
* 118345715: 5.8S ribosomal RNA [K01986]
* 118345718: 5.8S ribosomal RNA [K01986]
* 118345720: 5.8S ribosomal RNA [K01986]
* 118345724: 5.8S ribosomal RNA [K01986]
* 118345735: 5.8S ribosomal RNA [K01986]
* 118345736: 5.8S ribosomal RNA [K01986]
* 118345739: 5.8S ribosomal RNA [K01986]
* 118345742: 5.8S ribosomal RNA [K01986]
* 118345743: 5.8S ribosomal RNA [K01986]
* 118345745: 5.8S ribosomal RNA [K01986]
* 118345746: 5.8S ribosomal RNA [K01986]
* 118345747: 5.8S ribosomal RNA [K01986]
* 118345749: 5.8S ribosomal RNA [K01986]
* 118345751: 5.8S ribosomal RNA [K01986]
* 118345753: 5.8S ribosomal RNA [K01986]
* 118345755: 5.8S ribosomal RNA [K01986]
* 118345756: 5.8S ribosomal RNA [K01986]
* 118345761: 5.8S ribosomal RNA [K01986]
* 118345762: 5.8S ribosomal RNA [K01986]
* 118345764: 5.8S ribosomal RNA [K01986]
* 118345766: 5.8S ribosomal RNA [K01986]
* 118345768: 5.8S ribosomal RNA [K01986]
* 118345771: 5.8S ribosomal RNA [K01986]
* 118345773: 5.8S ribosomal RNA [K01986]
* 118345774: 5.8S ribosomal RNA [K01986]
* 118345782: 5.8S ribosomal RNA [K01986]
* 118345796: 5.8S ribosomal RNA [K01986]
* 118345799: 5.8S ribosomal RNA [K01986]
* 118345824: 5.8S ribosomal RNA [K01986]
* 118345835: 5.8S ribosomal RNA [K01986]
* 118345841: 5.8S ribosomal RNA [K01986]
* 118345844: 5.8S ribosomal RNA [K01986]
* 118345848: 5.8S ribosomal RNA [K01986]
* 118345850: 5.8S ribosomal RNA [K01986]
* 118345853: 5.8S ribosomal RNA [K01986]
* 118345857: 5.8S ribosomal RNA [K01986]
* 118345860: 5.8S ribosomal RNA [K01986]
* 118345863: 5.8S ribosomal RNA [K01986]
* 118345867: 5.8S ribosomal RNA [K01986]
* 118345874: 5.8S ribosomal RNA [K01986]
* 118345875: 5.8S ribosomal RNA [K01986]
* 118345878: 5.8S ribosomal RNA [K01986]
* 118345880: 5.8S ribosomal RNA [K01986]
* 118345888: 5.8S ribosomal RNA [K01986]
* 118345905: 5.8S ribosomal RNA [K01986]
* 118345912: 5.8S ribosomal RNA [K01986]
* 118345915: 5.8S ribosomal RNA [K01986]
* 118345923: 5.8S ribosomal RNA [K01986]
* 118345928: 5.8S ribosomal RNA [K01986]
* 118345932: 5.8S ribosomal RNA [K01986]
* 118345935: 5.8S ribosomal RNA [K01986]
* 118345937: 5.8S ribosomal RNA [K01986]
* 118345940: 5.8S ribosomal RNA [K01986]
* 118345945: 5.8S ribosomal RNA [K01986]
* 118345951: 5.8S ribosomal RNA [K01986]
* 118345954: 5.8S ribosomal RNA [K01986]
* 118345957: 5.8S ribosomal RNA [K01986]
* 118345962: 5.8S ribosomal RNA [K01986]
* 118345963: 5.8S ribosomal RNA [K01986]
* 118345972: 5.8S ribosomal RNA [K01986]
* 118345976: 5.8S ribosomal RNA [K01986]
* 118345979: 5.8S ribosomal RNA [K01986]
* 118345983: 5.8S ribosomal RNA [K01986]
* 118345985: 5.8S ribosomal RNA [K01986]
* 118345986: 5.8S ribosomal RNA [K01986]
* 118345990: 5.8S ribosomal RNA [K01986]
* 118345991: 5.8S ribosomal RNA [K01986]
* 118345994: 5.8S ribosomal RNA [K01986]
* 118345998: 5.8S ribosomal RNA [K01986]
* 118345999: 5.8S ribosomal RNA [K01986]
* 118346002: 5.8S ribosomal RNA [K01986]
* 118346005: 5.8S ribosomal RNA [K01986]
* 118346012: 5.8S ribosomal RNA [K01986]
* 118346013: 5.8S ribosomal RNA [K01986]
* 118346021: 5.8S ribosomal RNA [K01986]
* 118346023: 5.8S ribosomal RNA [K01986]
* 118346026: 5.8S ribosomal RNA [K01986]
* 118346027: 5.8S ribosomal RNA [K01986]
* 118346030: 5.8S ribosomal RNA [K01986]
* 118346038: 5.8S ribosomal RNA [K01986]
* 118346046: 5.8S ribosomal RNA [K01986]
* 118346305: 5.8S ribosomal RNA [K01986]
* 118346366: 5.8S ribosomal RNA [K01986]
* 118346367: 5.8S ribosomal RNA [K01986]
* 118347066: 5.8S ribosomal RNA [K01986]
* 118347068: 5.8S ribosomal RNA [K01986]
* 118347329: 5.8S ribosomal RNA [K01986]
* 118347455: 5.8S ribosomal RNA [K01986]
* 118347498: 5.8S ribosomal RNA [K01986]
* 118347550: 5.8S ribosomal RNA [K01986]
* 118347578: 5.8S ribosomal RNA [K01986]
* 118347580: 5.8S ribosomal RNA [K01986]
* 118347586: 5.8S ribosomal RNA [K01986]
* 118347589: 5.8S ribosomal RNA [K01986]
* 118347591: 5.8S ribosomal RNA [K01986]
* 118347594: 5.8S ribosomal RNA [K01986]
* 118347597: 5.8S ribosomal RNA [K01986]
* 118347601: 5.8S ribosomal RNA [K01986]
* 118347604: 5.8S ribosomal RNA [K01986]
* 118347606: 5.8S ribosomal RNA [K01986]
* 118347609: 5.8S ribosomal RNA [K01986]
* 118347610: 5.8S ribosomal RNA [K01986]
* 118347613: 5.8S ribosomal RNA [K01986]
* 118347616: 5.8S ribosomal RNA [K01986]
* 118348826: 5.8S ribosomal RNA [K01986]
* rrn16S (26380813): 16S ribosomal RNA [K26195]
* rrn16S (26380898): 16S ribosomal RNA [K26195]
* rrn23S (26380818): 23S ribosomal RNA [K26196]
* rrn23S (26380871): 23S ribosomal RNA [K26196]
* rrn5S (26380870): 5S ribosomal RNA [K28351]
* rrn5S (26380888): 5S ribosomal RNA [K28351]
* rrn4.5S (26380783): 4.5S ribosomal RNA [K01984]
* rrn4.5S (26380861): 4.5S ribosomal RNA [K01984]
* 109004976: 40S ribosomal protein SA-like [K02998]
* 109005412: 40S ribosomal protein SA [K02998]
* 109005420: 40S ribosomal protein SA-like isoform X1 [K02998]
* 109005425: 40S ribosomal protein SA-like [K02998]
* 109001546: 40S ribosomal protein S2-4-like [K02981]
* 109003514: 40S ribosomal protein S2-3-like [K02981]
* 108981607: 40S ribosomal protein S3-2 [K02985]
* 108995838: 40S ribosomal protein S3-2-like [K02985]
* 109005589: 40S ribosomal protein S3-3-like [K02985]
* 109008766: 40S ribosomal protein S3-3-like [K02985]
* 108989485: 40S ribosomal protein S3a-like [K02984]
* 108995628: 40S ribosomal protein S3a [K02984]
* 109005069: 40S ribosomal protein S3a-like [K02984]
* 108986940: 40S ribosomal protein S4-3-like [K02987]
* 108989885: 40S ribosomal protein S4-3 [K02987]
* 108991861: 40S ribosomal protein S4-1 [K02987]
* 108993916: 40S ribosomal protein S4-1-like [K02987]
* 108996900: 40S ribosomal protein S4-1-like [K02987]
* 109001900: 40S ribosomal protein S5-like [K02989]
* 109011907: 40S ribosomal protein S5 [K02989]
* 109013482: 40S ribosomal protein S5 [K02989]
* 108981797: 40S ribosomal protein S6 [K02991]
* 108988998: 40S ribosomal protein S6-like [K02991]
* 109011147: 40S ribosomal protein S6-like [K02991]
* 108988136: 40S ribosomal protein S7-like [K02993]
* 109015105: 40S ribosomal protein S7-like [K02993]
* 109021825: 40S ribosomal protein S7-like [K02993]
* 108984926: 40S ribosomal protein S8-like [K02995]
* 108996676: 40S ribosomal protein S8 isoform X1 [K02995]
* 108996677: 40S ribosomal protein S8-like isoform X1 [K02995]
* 108985812: 40S ribosomal protein S9-2 [K02997]
* 108988775: 40S ribosomal protein S9-2-like [K02997]
* 108995453: 40S ribosomal protein S9-2-like [K02997]
* 109009236: 40S ribosomal protein S9-2 [K02997]
* 118344876: 40S ribosomal protein S9-2 [K02997]
* 109004188: 40S ribosomal protein S10-1-like [K02947]
* 108982129: 40S ribosomal protein S11 [K02949]
* 108992237: 40S ribosomal protein S11-like [K02949]
* 109008221: 40S ribosomal protein S11-like [K02949]
* 108981396: 40S ribosomal protein S12-like [K02951]
* 109000847: 40S ribosomal protein S12-like [K02951]
* 109002112: 40S ribosomal protein S12-like [K02951]
* 109010996: 40S ribosomal protein S12-like [K02951]
* 109012893: 40S ribosomal protein S12-like [K02951]
* 108981103: 40S ribosomal protein S13-like [K02953]
* 108987407: 40S ribosomal protein S13-like [K02953]
* 108996058: 40S ribosomal protein S13-like [K02953]
* 109011357: 40S ribosomal protein S13 [K02953]
* 118349276: 40S ribosomal protein S13-like [K02953]
* 108986487: 40S ribosomal protein S14-3-like [K02955]
* 108990246: 40S ribosomal protein S14-3-like [K02955]
* 108998958: 40S ribosomal protein S14-3 [K02955]
* 109021379: 40S ribosomal protein S14-3-like [K02955]
* 108983534: 40S ribosomal protein S15 [K02958]
* 108985529: 40S ribosomal protein S15-4 [K02958]
* 108986384: 40S ribosomal protein S15a-1 [K02957]
* 108989768: 40S ribosomal protein S15a-5 [K02957]
* 108993009: 40S ribosomal protein S15a-1-like [K02957]
* 109002623: 40S ribosomal protein S15a-1 [K02957]
* 109010002: 40S ribosomal protein S15a-5-like [K02957]
* 109019296: 40S ribosomal protein S15a-1 [K02957]
* 108988948: 40S ribosomal protein S16 [K02960]
* 108999181: 40S ribosomal protein S16-like [K02960]
* 109005868: 40S ribosomal protein S16-like [K02960]
* 109010459: 40S ribosomal protein S16-like [K02960]
* 108979914: 40S ribosomal protein S17-3-like [K02962]
* 109002162: 40S ribosomal protein S17-like [K02962]
* 109013220: 40S ribosomal protein S17-4-like [K02962]
* 109010259: 40S ribosomal protein S18 [K02964]
* 109011389: 40S ribosomal protein S18-like [K02964]
* 109018528: 40S ribosomal protein S18-like [K02964]
* 108986459: 40S ribosomal protein S19-3-like [K02966]
* 108988231: 40S ribosomal protein S19-3 [K02966]
* 109005688: LOW QUALITY PROTEIN: 40S ribosomal protein S19-3-like [K02966]
* 109022270: 40S ribosomal protein S19-3-like [K02966]
* 108987408: 40S ribosomal protein S20-2 [K02969]
* 109014100: 40S ribosomal protein S20-2-like [K02969]
* 108994828: 40S ribosomal protein S21-2 [K02971]
* 108994966: 40S ribosomal protein S21-2-like [K02971]
* 108993887: 40S ribosomal protein S23 [K02973]
* 108999760: 40S ribosomal protein S23 [K02973]
* 109002992: 40S ribosomal protein S23 [K02973]
* 109020629: 40S ribosomal protein S23 [K02973]
* 108979485: 40S ribosomal protein S24-1 [K02974]
* 108979789: 40S ribosomal protein S24-1-like [K02974]
* 108994271: 40S ribosomal protein S24-1-like [K02974]
* 109018697: 40S ribosomal protein S24-1-like [K02974]
* 109020706: 40S ribosomal protein S24-1-like [K02974]
* 108981085: 40S ribosomal protein S25-2 [K02975]
* 109007383: 40S ribosomal protein S25 [K02975]
* 109020740: 40S ribosomal protein S25-2-like [K02975]
* 108983341: 40S ribosomal protein S26-1-like [K02976]
* 108991944: 40S ribosomal protein S26-1-like [K02976]
* 108994178: 40S ribosomal protein S26-1-like [K02976]
* 108996965: 40S ribosomal protein S26-3-like [K02976]
* 108997487: 40S ribosomal protein S27-2 [K02978]
* 109006710: 40S ribosomal protein S27-2-like [K02978]
* 108979100: ubiquitin-40S ribosomal protein S27a-like [K02977]
* 108984724: ubiquitin-40S ribosomal protein S27a [K02977]
* 108986783: ubiquitin-40S ribosomal protein S27a-like [K02977]
* 109007254: ubiquitin-40S ribosomal protein S27a [K02977]
* 108994764: 40S ribosomal protein S28-2-like [K02979]
* 109001764: 40S ribosomal protein S28-2-like [K02979]
* 109011911: 40S ribosomal protein S28 [K02979]
* 109013475: 40S ribosomal protein S28 [K02979]
* 109020327: 40S ribosomal protein S28 [K02979]
* 108996289: 40S ribosomal protein S29-like [K02980]
* 109005651: 40S ribosomal protein S29-like [K02980]
* 109013977: 40S ribosomal protein S29-like [K02980]
* 109014058: 40S ribosomal protein S29-like [K02980]
* 109014206: 40S ribosomal protein S29 [K02980]
* 109020573: 40S ribosomal protein S29-like [K02980]
* 108979260: 40S ribosomal protein S30-like [K02983]
* 108982915: 40S ribosomal protein S30 [K02983]
* 108990468: 40S ribosomal protein S30-like [K02983]
* 109007887: 40S ribosomal protein S30 [K02983]
* 109007888: 40S ribosomal protein S30 [K02983]
* 118345319: 40S ribosomal protein S30-like [K02983]
* 108997770: guanine nucleotide-binding protein subunit beta-like protein [K14753]
* 109022078: guanine nucleotide-binding protein subunit beta-like protein [K14753]
* 108994785: 30S ribosomal protein S1, chloroplastic [K02945]
* 109011380: protein PIGMENT DEFECTIVE 338, chloroplastic [K02945]
* 109018700: 30S ribosomal protein S1, chloroplastic-like isoform X1 [K02945]
* rps2 (26380821): ribosomal protein S2 [K02967]
* rps3 (26380805): ribosomal protein S3 [K02982]
* rps4 (26380876): ribosomal protein S4 [K02986]
* 108980411: uncharacterized protein LOC108980411 [K02988]
* 109014423: 30S ribosomal protein S5, chloroplastic [K02988]
* 109002084: 30S ribosomal protein S6 alpha, chloroplastic [K02990]
* 109014098: uncharacterized protein LOC109014098 [K02990]
* 118344859: 30S ribosomal protein S7, chloroplastic [K02992]
* rps7 (26380789): ribosomal protein S7 [K02992]
* rps7 (26380901): ribosomal protein S7 [K02992]
* rps8 (26380866): ribosomal protein S8 [K02994]
* 109001447: 30S ribosomal protein S9, chloroplastic [K02996]
* 109021157: 30S ribosomal protein S9, mitochondrial [K02996]
* 108994383: 30S ribosomal protein S10, chloroplastic [K02946]
* 108994093: probable ribosomal protein S11, mitochondrial [K02948]
* rps11 (26380815): ribosomal protein S11 [K02948]
* rps12 (26380841): ribosomal protein S12 [K02950]
* rps12 (26380904): ribosomal protein S12 [K02950]
* 109018769: small ribosomal subunit protein S13, mitochondrial-like [K02952]
* 109018770: 30S ribosomal protein S13, chloroplastic-like [K02952]
* 109015439: ribosomal protein S14, mitochondrial-like [K02954]
* rps14 (26380883): ribosomal protein S14 [K02954]
* rps15 (26380807): ribosomal protein S15 [K02956]
* 109001001: 30S ribosomal protein S16-2, chloroplastic/mitochondrial [K02959]
* rps16 (26380797): ribosomal protein S16 [K02959]
* 109003692: 30S ribosomal protein S17, chloroplastic-like [K02961]
* 109015013: 30S ribosomal protein S17-like [K02961]
* 109020367: 30S ribosomal protein S17, chloroplastic-like [K02961]
* rps18 (26380853): ribosomal protein S18 [K02963]
* rps19 (26380835): ribosomal protein S19 [K02965]
* 109012899: 30S ribosomal protein S20, chloroplastic [K02968]
* 108988516: 30S ribosomal protein S21 [K02970]
* 108992923: uncharacterized protein LOC108992923 isoform X1 [K17402]
* 108983921: 28S ribosomal protein S29, mitochondrial-like isoform X1 [K17408]
* 108996852: 28S ribosomal protein S29, mitochondrial-like [K17408]
* 109015370: 28S ribosomal protein S33, mitochondrial [K17411]
* 109010669: uncharacterized protein LOC109010669 [K17413]
* 108980367: protein GAMETE CELL DEFECTIVE 1, mitochondrial-like isoform X1 [K27351]
* 108987961: 30S ribosomal protein 2, chloroplastic [K28431]
* 108987082: 30S ribosomal protein 3, chloroplastic-like [K19032]
* 108986921: 30S ribosomal protein S31, mitochondrial [K19033]
* 108995095: 30S ribosomal protein S31, chloroplastic [K19033]
* 108979982: 60S ribosomal protein L3-2 [K02925]
* 108984237: 60S ribosomal protein L3-like [K02925]
* 108988940: 60S ribosomal protein L3-2-like [K02925]
* 109011404: 60S ribosomal protein L3 [K02925]
* 108992589: 60S ribosomal protein L4 [K02930]
* 108999330: 60S ribosomal protein L4-like [K02930]
* 109012832: 60S ribosomal protein L4-like [K02930]
* 109020221: 60S ribosomal protein L4 [K02930]
* 109005829: 60S ribosomal protein L5-like [K02932]
* 109014351: 60S ribosomal protein L5 [K02932]
* 108987972: 60S ribosomal protein L6-like [K02934]
* 109001513: 60S ribosomal protein L6 [K02934]
* 109004304: 60S ribosomal protein L6-1-like [K02934]
* 108984598: 60S ribosomal protein L7-1 [K02937]
* 108987353: 60S ribosomal protein L7-1-like isoform X1 [K02937]
* 109006184: 60S ribosomal protein L7-2 [K02937]
* 109019287: 60S ribosomal protein L7-2-like [K02937]
* 109019974: 60S ribosomal protein L7-2-like [K02937]
* 109021767: 60S ribosomal protein L7-2 [K02937]
* 108984551: 60S ribosomal protein L7a-2 [K02936]
* 108987080: 60S ribosomal protein L7a-2-like [K02936]
* 108992041: 60S ribosomal protein L8-3 [K02938]
* 108992042: 60S ribosomal protein L8-3 [K02938]
* 109021762: 60S ribosomal protein L8-1 [K02938]
* 108982455: 60S ribosomal protein L9-like isoform X1 [K02940]
* 108996598: 60S ribosomal protein L9 [K02940]
* 108996599: 60S ribosomal protein L9 [K02940]
* 118344297: 60S ribosomal protein L9-like [K02940]
* 109006690: 60S ribosomal protein L10-like [K02866]
* 109020863: 60S ribosomal protein L10 [K02866]
* 108985722: 60S ribosomal protein L10a-like [K02865]
* 108985850: 60S ribosomal protein L10a-like [K02865]
* 109021460: 60S ribosomal protein L10a [K02865]
* 108996647: 60S ribosomal protein L11-like [K02868]
* 109011285: 60S ribosomal protein L11-like [K02868]
* 109019293: 60S ribosomal protein L11 [K02868]
* 108985811: 60S ribosomal protein L12 [K02870]
* 108990133: 60S ribosomal protein L12 [K02870]
* 109013747: 60S ribosomal protein L12-like [K02870]
* 108998855: 60S ribosomal protein L13-1-like [K02873]
* 109009315: 60S ribosomal protein L13-1 [K02873]
* 109003420: 60S ribosomal protein L13a-2-like [K02872]
* 109006026: 60S ribosomal protein L13a-4-like [K02872]
* 109021990: 60S ribosomal protein L13a-4 [K02872]
* 108981357: 60S ribosomal protein L14-2-like [K02875]
* 108991213: 60S ribosomal protein L14-1 [K02875]
* 108989936: 60S ribosomal protein L15-1-like [K02877]
* 108994332: 60S ribosomal protein L15-1 isoform X1 [K02877]
* 108982519: 60S ribosomal protein L17-2-like [K02880]
* 108994320: 60S ribosomal protein L17-2-like [K02880]
* 109003161: 60S ribosomal protein L17-2 [K02880]
* 108980661: 60S ribosomal protein L18-2-like [K02883]
* 108987469: 60S ribosomal protein L18-2 [K02883]
* 108994149: 60S ribosomal protein L18-2-like [K02883]
* 109006837: 60S ribosomal protein L18-2-like [K02883]
* 108990266: 60S ribosomal protein L18a-like [K02882]
* 108994346: 60S ribosomal protein L18a-like protein isoform X1 [K02882]
* 108995984: 60S ribosomal protein L18a-like protein [K02882]
* 109014971: 60S ribosomal protein L18a isoform X1 [K02882]
* 108988994: 60S ribosomal protein L19-2-like [K02885]
* 108989019: 60S ribosomal protein L19-1 [K02885]
* 108994144: 60S ribosomal protein L19-3 [K02885]
* 108994899: 60S ribosomal protein L19-1-like [K02885]
* 108980990: 60S ribosomal protein L21-2 [K02889]
* 108987344: 60S ribosomal protein L21-1 [K02889]
* 109008053: 60S ribosomal protein L21-like [K02889]
* 108986863: 60S ribosomal protein L22-2-like [K02891]
* 109006844: 60S ribosomal protein L22-2 [K02891]
* 109012705: 60S ribosomal protein L22-3-like [K02891]
* 109020322: 60S ribosomal protein L22-2-like [K02891]
* 108981199: 60S ribosomal protein L23 [K02894]
* 108996043: 60S ribosomal protein L23 [K02894]
* 109016475: 60S ribosomal protein L23 [K02894]
* 108990990: 60S ribosomal protein L23a-like [K02893]
* 109003029: 60S ribosomal protein L23a-2-like [K02893]
* 109019150: 60S ribosomal protein L23a-2 isoform X2 [K02893]
* 109021970: 60S ribosomal protein L23a-like [K02893]
* 108984439: 60S ribosomal protein L24-like [K02896]
* 108988299: probable ribosome biogenesis protein RLP24 [K02896]
* 108997078: 60S ribosomal protein L24-like [K02896]
* 109002760: 60S ribosomal protein L24 [K02896]
* 109015613: 60S ribosomal protein L24-like [K02896]
* 109021792: probable ribosome biogenesis protein RLP24 [K02896]
* 108988566: 60S ribosomal protein L26-1-like [K02898]
* 109009362: 60S ribosomal protein L26-1 [K02898]
* 108985511: 60S ribosomal protein L27 [K02901]
* 108996394: 60S ribosomal protein L27 [K02901]
* 108981460: 60S ribosomal protein L27a-3 [K02900]
* 108989749: 60S ribosomal protein L27a-3 [K02900]
* 108992905: 60S ribosomal protein L27a-3-like [K02900]
* 108982899: 60S ribosomal protein L28-2-like [K02903]
* 109007895: 60S ribosomal protein L28-2-like [K02903]
* 109007896: 60S ribosomal protein L28-2-like [K02903]
* 108979228: 60S ribosomal protein L29-1-like [K02905]
* 108991018: 60S ribosomal protein L29-1-like [K02905]
* 108994772: 60S ribosomal protein L29-1-like [K02905]
* 108997235: 60S ribosomal protein L30 [K02908]
* 109012456: 60S ribosomal protein L30-like [K02908]
* 109012540: 60S ribosomal protein L30-like [K02908]
* 109020673: 60S ribosomal protein L30-like [K02908]
* 108987912: 60S ribosomal protein L31 [K02910]
* 108998744: 60S ribosomal protein L31-like [K02910]
* 109001527: 60S ribosomal protein L31-like isoform X1 [K02910]
* 109010060: 60S ribosomal protein L31 [K02910]
* 109000709: 60S ribosomal protein L32-1-like [K02912]
* 109000710: 60S ribosomal protein L32-1-like [K02912]
* 109008502: 60S ribosomal protein L32-1 [K02912]
* 108979666: 60S ribosomal protein L34 [K02915]
* 108988800: 60S ribosomal protein L34-like [K02915]
* 109009252: 60S ribosomal protein L34-like [K02915]
* 109013174: 60S ribosomal protein L34 [K02915]
* 108996484: 60S ribosomal protein L35-like [K02918]
* 109003019: 60S ribosomal protein L35 [K02918]
* 109006384: 60S ribosomal protein L35-like [K02918]
* 108991888: 60S ribosomal protein L35a-1 [K02917]
* 108991889: 60S ribosomal protein L35a-1 [K02917]
* 109019864: 60S ribosomal protein L35a-1-like [K02917]
* 108985365: 60S ribosomal protein L36-3-like [K02920]
* 109004513: 60S ribosomal protein L36-3-like [K02920]
* 109007913: 60S ribosomal protein L36-3-like [K02920]
* 108979374: 60S ribosomal protein L37-1-like [K02922]
* 109001030: 60S ribosomal protein L37-1-like [K02922]
* 109003698: 60S ribosomal protein L37-3-like [K02922]
* 109006118: 60S ribosomal protein L37-3 [K02922]
* 108989886: 60S ribosomal protein L37a-1-like [K02921]
* 109003753: 60S ribosomal protein L37a-1-like [K02921]
* 109016975: 60S ribosomal protein L37a-1 [K02921]
* 108996070: 60S ribosomal protein L38-like [K02923]
* 108997237: 60S ribosomal protein L38-like [K02923]
* 108997277: 60S ribosomal protein L38-like [K02923]
* 109000539: 60S ribosomal protein L38 [K02923]
* 109004732: 60S ribosomal protein L38-like [K02923]
* 108992249: 60S ribosomal protein L39-3 [K02924]
* 109000763: 60S ribosomal protein L39-3 [K02924]
* 109019494: 60S ribosomal protein L39-3 [K02924]
* 109019495: 60S ribosomal protein L39-3 [K02924]
* 108989595: ubiquitin-60S ribosomal protein L40 [K02927]
* 109007545: ubiquitin-60S ribosomal protein L40 [K02927]
* 109019422: ubiquitin-60S ribosomal protein L40 [K02927]
* 108988531: 60S ribosomal protein L44 isoform X1 [K02929]
* 108998151: 60S ribosomal protein L44 isoform X1 [K02929]
* 108980032: 60S acidic ribosomal protein P0 [K02941]
* 108991896: 60S acidic ribosomal protein P0-like [K02941]
* 109009837: 60S acidic ribosomal protein P0-like [K02941]
* 109007536: 60S acidic ribosomal protein P1-like [K02942]
* 109021080: 60S acidic ribosomal protein P1-like [K02942]
* 109022192: LOW QUALITY PROTEIN: 60S acidic ribosomal protein P1-like [K02942]
* 108984253: 60S acidic ribosomal protein P2-like [K02943]
* 108986634: 60S acidic ribosomal protein P2-1-like [K02943]
* 108989045: 60S acidic ribosomal protein P2-like [K02943]
* 108990843: 60S acidic ribosomal protein P2-2-like [K02943]
* 108996323: 60S acidic ribosomal protein P2-like [K02943]
* 108996451: 60S acidic ribosomal protein P2-like [K02943]
* 109008756: 60S acidic ribosomal protein P2A [K02943]
* 109011783: 60S acidic ribosomal protein P2B [K02943]
* 109015327: 60S acidic ribosomal protein P2-like [K02943]
* 118348482: 60S acidic ribosomal protein P2-like [K02943]
* 109022163: 60S acidic ribosomal protein P3-like [K28397]
* 108988389: 50S ribosomal protein L1, chloroplastic isoform X1 [K02863]
* rpl2 (26380845): ribosomal protein L2 [K02886]
* rpl2 (26380847): ribosomal protein L2 [K02886]
* 108979895: 50S ribosomal protein L3-2, mitochondrial-like [K02906]
* 108981584: 50S ribosomal protein L3-2, mitochondrial-like [K02906]
* 109021071: 50S ribosomal protein L3, chloroplastic [K02906]
* 108981537: 50S ribosomal protein L4-like [K02926]
* 109007640: 50S ribosomal protein L4, chloroplastic [K02926]
* 109008557: 50S ribosomal protein L4 [K02926]
* 109008560: 50S ribosomal protein L4-like isoform X1 [K02926]
* 109003527: 50S ribosomal protein L5, chloroplastic [K02931]
* 108985202: 50S ribosomal protein L6, chloroplastic [K02933]
* 109005521: 60S ribosomal protein L6, mitochondrial-like [K02933]
* 118343940: 60S ribosomal protein L6, mitochondrial-like [K02933]
* 108989703: 50S ribosomal protein L9, chloroplastic [K02939]
* 109007567: 50S ribosomal protein L9 [K02939]
* 109003002: 50S ribosomal protein L10, chloroplastic [K02864]
* 108992496: 50S ribosomal protein L11, chloroplastic [K02867]
* 108992931: 54S ribosomal protein L19, mitochondrial [K02867]
* 108985401: 50S ribosomal protein L7/L12-like [K02935]
* 108991486: 50S ribosomal protein L7/L12 [K02935]
* 108992044: 50S ribosomal protein L7/L12 [K02935]
* 108996255: 50S ribosomal protein L7/L12-like [K02935]
* 108997127: 50S ribosomal protein L12, chloroplastic-like [K02935]
* 108998265: 50S ribosomal protein L7/L12-like [K02935]
* 108999747: 50S ribosomal protein L12, chloroplastic-like [K02935]
* 109002461: 50S ribosomal protein L7/L12-like [K02935]
* 109008578: 50S ribosomal protein L7/L12-like [K02935]
* 118349858: 50S ribosomal protein L7/L12-like [K02935]
* 109009178: 50S ribosomal protein L13 [K02871]
* 109009183: 50S ribosomal protein L13-like [K02871]
* 109014818: 50S ribosomal protein L13, chloroplastic-like [K02871]
* 109000344: 50S ribosomal protein HLP, mitochondrial-like [K02874]
* 109005836: 50S ribosomal protein HLP, mitochondrial-like isoform X1 [K02874]
* rpl14 (26380837): ribosomal protein L14 [K02874]
* 108996301: 50S ribosomal protein L15 isoform X1 [K02876]
* 109008911: 50S ribosomal protein L15-like [K02876]
* 109021534: 50S ribosomal protein L15, chloroplastic [K02876]
* 108993034: 50S ribosomal protein L16, chloroplastic-like [K02878]
* 109022221: 50S ribosomal protein L16, chloroplastic-like [K02878]
* rpl16 (26380839): ribosomal protein L16 [K02878]
* 108989172: 50S ribosomal protein L17, chloroplastic [K02879]
* 108990488: 50S ribosomal protein L17 [K02879]
* 108989145: uncharacterized protein LOC108989145 [K02881]
* 108989709: 50S ribosomal protein L18 [K02881]
* 108995894: 50S ribosomal protein L18, chloroplastic [K02881]
* 108989392: 50S ribosomal protein L19-2, chloroplastic-like isoform X1 [K02884]
* 108994381: 50S ribosomal protein L19-1, chloroplastic-like [K02884]
* 109004257: 50S ribosomal protein L20 [K02887]
* rpl20 (26380842): ribosomal protein L20 [K02887]
* 108991333: 50S ribosomal protein L21, chloroplastic-like [K02888]
* 109011511: 50S ribosomal protein L21, mitochondrial [K02888]
* 108988170: 50S ribosomal protein L22, chloroplastic-like [K02890]
* 109004295: 50S ribosomal protein L22, chloroplastic-like [K02890]
* rpl22 (26380826): ribosomal protein L22 [K02890]
* 109010624: uncharacterized protein LOC109010624 [K02892]
* rpl23 (26380798): ribosomal protein L23 [K02892]
* rpl23 (26380889): ribosomal protein L23 [K02892]
* 108986499: 50S ribosomal protein L24 [K02895]
* 109014328: 50S ribosomal protein L24, chloroplastic [K02895]
* 108979791: 50S ribosomal protein L25-like [K02897]
* 108985168: 50S ribosomal protein L25-like isoform X1 [K02897]
* 108984329: 50S ribosomal protein L27-like [K02899]
* 108987066: 50S ribosomal protein L27, chloroplastic [K02899]
* 108981257: 50S ribosomal protein L28, chloroplastic [K02902]
* 108988738: uncharacterized protein LOC108988738 [K02902]
* 118343937: 50S ribosomal protein L28, chloroplastic-like [K02902]
* 109001589: 50S ribosomal protein L29, chloroplastic [K02904]
* 108992123: 50S ribosomal protein L30 [K02907]
* 109001829: 50S ribosomal protein L30-like [K02907]
* 108991398: 50S ribosomal protein L31, chloroplastic [K02909]
* 109011843: 50S ribosomal protein L31, chloroplastic-like [K02909]
* 109022084: uncharacterized protein LOC109022084 [K02911]
* rpl32 (26380787): ribosomal protein L32 [K02911]
* 118348971: 50S ribosomal protein L33-like [K02913]
* rpl33 (26380858): ribosomal protein L33 [K02913]
* 108991726: uncharacterized protein LOC108991726 [K02914]
* 109004431: 50S ribosomal protein L34, chloroplastic [K02914]
* 109011732: uncharacterized protein LOC109011732 [K02914]
* 109021295: 50S ribosomal protein L34, chloroplastic-like [K02914]
* 108989547: 50S ribosomal protein L35, chloroplastic-like [K02916]
* 108993236: 50S ribosomal protein L35, chloroplastic-like [K02916]
* 108995578: uncharacterized protein LOC108995578 [K02919]
* rpl36 (26380836): ribosomal protein L36 [K02919]
* 109021863: 39S ribosomal protein L41-A, mitochondrial-like [K17422]
* 109003321: 54S ribosomal protein L51, mitochondrial-like [K17424]
* 109022197: 54S ribosomal protein L51, mitochondrial [K17424]
* 109004542: 39S ribosomal protein L45, mitochondrial isoform X1 [K17426]
* 109006410: 39S ribosomal protein L46, mitochondrial-like [K17427]
* 108991178: uncharacterized protein LOC108991178 [K17428]
* 108999277: 39S ribosomal protein L47, mitochondrial [K17428]
* 108981148: uncharacterized protein LOC108981148 [K17434]
* 108982239: uncharacterized protein LOC108982239 isoform X1 [K17435]
* 108992607: 50S ribosomal protein 5 alpha, chloroplastic [K19034]
* 109014543: 50S ribosomal protein 5 alpha, chloroplastic-like [K19034]
* 108992118: 50S ribosomal protein 6, chloroplastic [K19035]
